One subsystem of EMBL GEMs Paraburkholderia phymatum STM815, a genome-scale metabolic model of Paraburkholderia phymatum STM815: 14 reactions and 19 genes.
The model file names no subsystems; reactions are grouped by the subsystem or pathway that their identifiers have in BiGG, VMH, KEGG or MetaCyc, so a group may be only a fragment of its pathway.

1. 4 hydroxybenzoate NADPHoxygen oxidoreductase  3 hydroxylating, EC 1.14.13.33
   4-Hydroxybenzoate + H+ + NADPH + O2 => H2O + NADP+ + 3,4-Dihydroxybenzoate  (cytosol)
   Genes: WP_012403742.1

2. Protocatechuate 3 4 dioxygenase, EC 1.13.11.3
   O2 + 3,4-Dihydroxybenzoate => 2 H+ + Cis,cis-Butadiene-1,2,4-tricarboxylate  (cytosol)
   Genes: WP_012403191.1 and WP_012403192.1

3. MUCCY kt, EC 5.5.1.2
   H+ + Cis,cis-Butadiene-1,2,4-tricarboxylate => 4-Carboxymuconolactone  (cytosol)
   Genes: WP_041765255.1

4. 4CMLCL kt, EC 4.1.1.44
   H+ + 4-Carboxymuconolactone => CO2 + 5-Oxo-4,5-dihydrofuran-2-acetate  (cytosol)
   Genes: WP_012403747.1

5. Mucolactone isomerase, EC 5.3.3.4
   Mucolactone <=> 5-Oxo-4,5-dihydrofuran-2-acetate  (cytosol)
   Genes: WP_012403323.1

6. 3-oxoadipate enol-lactone hydrolase, EC 3.1.1.24
   H2O + 5-Oxo-4,5-dihydrofuran-2-acetate => H+ + 3-Oxoadipate  (cytosol)
   Genes: WP_012403746.1

7. 3-oxoadipate CoA-transferase, EC 2.8.3.6
   Succinyl-CoA + 3-Oxoadipate => 3-Oxoadipyl-CoA + Succinate  (cytosol)
   Genes: WP_012403743.1 and WP_012403744.1

8. Benzoate 1,2-dioxygenase, EC 1.14.12.10
   H+ + NADH + O2 + Benzoate => NAD+ + Cis-1,2-Dihydroxycyclohexa-3,5-diene-1-carboxylate  (cytosol)
   Genes: (WP_012404592.1 and WP_012404593.1) or (WP_012404592.1 and WP_012404593.1 and WP_012404594.1)

9. 1,2-dihydrodihydroxybenzoate dehydrogenase, EC 1.3.1.25
   NAD+ + Cis-1,2-Dihydroxycyclohexa-3,5-diene-1-carboxylate => CO2 + NADH + Catechol  (cytosol)
   Genes: WP_012404591.1

10. Catechol 1,2-dioxygenase;, EC 1.13.11.1
   O2 + Catechol => 2 H+ + Cis,cis-Muconate  (cytosol)
   Genes: WP_012403324.1

11. Muconate cycloisomerase, EC 5.5.1.1
   H+ + Cis,cis-Muconate <=> Mucolactone  (cytosol)
   Genes: WP_012403325.1

12. Dehydroshikimate dehydratase, EC 4.2.1.118
   3-Dehydroshikimate => H2O + 3,4-Dihydroxybenzoate  (cytosol)
   Genes: WP_012400484.1

13. VanillinNAD oxidoreductase, EC 1.2.1.67
   H2O + NAD+ + Vanillin => 2 H+ + NADH + Vanillate  (cytosol)
   Genes: WP_012405369.1

14. Vanillateoxygen oxidoreductase  demethylating, EC 1.14.13.82
   H+ + NADH + O2 + Vanillate => Formaldehyde + H2O + NAD+ + 3,4-Dihydroxybenzoate  (cytosol)
   Genes: WP_012403526.1 and WP_012404154.1

Genes: WP_012403743.1, WP_012403744.1, WP_012403747.1, WP_012403742.1, WP_012404592.1, WP_012404593.1, WP_012404594.1, WP_012404591.1, WP_012403324.1, WP_012400484.1, WP_012403325.1, WP_041765255.1, WP_012403323.1, WP_012403746.1, WP_012403191.1, WP_012403192.1, WP_012405369.1, WP_012403526.1, WP_012404154.1

Subsystem: Aromatic Compounds Degradation, B Ketoadipate pathway